EMBL GEMs Mycobacterium parascrofulaceum ATCC BAA 614: Anaplerotic Reactions
Organism: Mycobacterium parascrofulaceum ATCC BAA 614
8 reactions and 8 genes.
The model file names no subsystems; reactions are grouped by the subsystem or pathway that their identifiers have in BiGG, VMH, KEGG or MetaCyc, so a group may be only a fragment of its pathway.

reaction | equation | compartment | EC | gene rule | PMID
ICL: Isocitrate lyase | Isocitrate → Glyoxylate + Succinate | cytosol | 4.1.3.1 | WP_007167608.1 | -
MALS: Malate synthase | Acetyl-CoA + Glyoxylate + H2O → CoA + H+ + L-Malate | cytosol | 2.3.3.9 | WP_007170019.1 | -
ME1: Malic enzyme (NAD) | L-Malate + NAD+ → CO2 + NADH + Pyruvate | cytosol | 1.1.1.39 | WP_007169171.1 or WP_040623768.1 | -
ME2: Malic enzyme (NADP) | L-Malate + NADP+ → CO2 + NADPH + Pyruvate | cytosol | 1.1.1.40 | WP_007169171.1 | -
PPA: Inorganic diphosphatase | H2O + Diphosphate → H+ + 2 Phosphate | cytosol | 3.6.1.1 | WP_007166590.1 or WP_007167645.1 | -
PPA2: Inorganic triphosphatase | H2O + Inorganic triphosphate → H+ + Phosphate + Diphosphate | cytosol | 3.6.1.25 | WP_007167645.1 | -
PPC: Phosphoenolpyruvate carboxylase | CO2 + H2O + Phosphoenolpyruvate → H+ + Oxaloacetate + Phosphate | cytosol | 4.1.1.31 | WP_007171879.1 | -
PPCK: Phosphoenolpyruvate carboxykinase | ATP + Oxaloacetate → ADP + CO2 + Phosphoenolpyruvate | cytosol | 4.1.1.49 | WP_007167306.1 | -

Genes: WP_007167608.1, WP_007170019.1, WP_007169171.1, WP_040623768.1, WP_007166590.1, WP_007167645.1, WP_007171879.1, WP_007167306.1